Peptidyl-diphthamide biosynthesis in Klebsormidium nitens

Class: Protein modification. Proteins placed by automatic annotation (unreviewed entries).

Member: 2-(3-amino-3-carboxypropyl)histidine synthase (EC 2.5.1.108). Genes: KFL_000210280 (A0A1Y1HML4)
  L-histidyl-[translation elongation factor 2] + S-adenosyl-L-methionine = 2-[(3S)-amino-3-carboxypropyl]-L-histidyl-[translation elongation factor 2] + S-methyl-5'-thioadenosine + H(+) [RHEA:36783]
Member: diphthine methyl ester synthase (EC 2.1.1.314). Genes: KFL_001210120 (A0A1Y1I3P3)
  2-[(3S)-amino-3-carboxypropyl]-L-histidyl-[translation elongation factor 2] + 4 S-adenosyl-L-methionine = diphthine methyl ester-[translation elongation factor 2] + 4 S-adenosyl-L-homocysteine + 3 H(+) [RHEA:42652]
Other members. Genes: KFL_000530220 (A0A1Y1HP32)
